Clusters of the STRING functional association network
Organism: Oryza meridionalis

Mixed, incl. KA1 domain/Ssp2, C-terminal, and Jacalin-like lectin domain: A0A0E0CZS3, A0A0E0DD21, A0A0E0E4C7, A0A0E0EBV4, A0A0E0EVA4
Pyruvate, phosphate dikinase, and Phosphoenolpyruvate carboxylase: A0A0E0BVY6, A0A0E0C7Y2, A0A0E0CY82, A0A0E0D2H1, A0A0E0DR93
Signaling by Retinoic Acid, and Dihydrolipoyl dehydrogenase complex: A0A0E0BXF1, A0A0E0C165, A0A0E0C1F3, A0A0E0C7E1, A0A0E0CEV4, A0A0E0CGD2, A0A0E0CHM0, A0A0E0CL58, A0A0E0CL68, A0A0E0CLN4, A0A0E0CR84, A0A0E0D148, A0A0E0D152, A0A0E0D161, A0A0E0D496, A0A0E0D4L5, A0A0E0DA70, A0A0E0DMB1, A0A0E0DMF0, A0A0E0DVH8, A0A0E0DZU0, A0A0E0E285, A0A0E0E7X8, A0A0E0EEY8, A0A0E0ELT1, A0A0E0ELX2, A0A0E0ES66, A0A0E0ETP0, A0A0E0FA99, A0A0E0FAA9, A0A0E0FEA9
Glyoxylate metabolism and glycine degradation: A0A0E0BXF1, A0A0E0C165, A0A0E0C1F3, A0A0E0CGD2, A0A0E0CHM0, A0A0E0CL58, A0A0E0CL68, A0A0E0CLN4, A0A0E0CR84, A0A0E0D148, A0A0E0D152, A0A0E0D496, A0A0E0DA70, A0A0E0DMB1, A0A0E0DMF0, A0A0E0DVH8, A0A0E0DZU0, A0A0E0E285, A0A0E0E7X8, A0A0E0ELT1, A0A0E0ELX2, A0A0E0ES66, A0A0E0ETP0, A0A0E0FA99, A0A0E0FAA9, A0A0E0FEA9
Signaling by Retinoic Acid, and Dihydrolipoyl dehydrogenase complex: A0A0E0BXF1, A0A0E0C165, A0A0E0C1F3, A0A0E0CHM0, A0A0E0CL58, A0A0E0CL68, A0A0E0CR84, A0A0E0D148, A0A0E0DA70, A0A0E0DMB1, A0A0E0DMF0, A0A0E0DVH8, A0A0E0DZU0, A0A0E0E285, A0A0E0E7X8, A0A0E0ELT1, A0A0E0ES66, A0A0E0ETP0, A0A0E0FA99, A0A0E0FAA9, A0A0E0FEA9
acetyl-CoA biosynthetic process from pyruvate: A0A0E0CR84, A0A0E0DA70, A0A0E0DMB1, A0A0E0DVH8, A0A0E0DZU0, A0A0E0E285, A0A0E0ELT1, A0A0E0ETP0, A0A0E0FA99, A0A0E0FEA9
acetyl-CoA biosynthetic process from pyruvate: A0A0E0DA70, A0A0E0DMB1, A0A0E0ELT1, A0A0E0FA99, A0A0E0FEA9
Oxoglutarate dehydrogenase complex, and BAR domain: A0A0E0C1F3, A0A0E0CHM0, A0A0E0CL58, A0A0E0CL68, A0A0E0D148, A0A0E0DMF0, A0A0E0ES66
Valine, leucine and isoleucine biosynthesis, and D-isomer specific 2-hydroxyacid dehydrogenase, NAD binding domain: A0A0E0BWR7, A0A0E0BZQ9, A0A0E0C0H8, A0A0E0C2M8, A0A0E0C5E7, A0A0E0C5K9, A0A0E0CBT5, A0A0E0CES5, A0A0E0CFQ9, A0A0E0CKZ5, A0A0E0CN64, A0A0E0CP95, A0A0E0CUH3, A0A0E0CVE7, A0A0E0D0U9, A0A0E0D445, A0A0E0D5L9, A0A0E0DFV5, A0A0E0DJ70, A0A0E0DJ91, A0A0E0DZ56, A0A0E0E2E6, A0A0E0E4L4, A0A0E0E7Q7, A0A0E0E9Y6, A0A0E0EJ24, A0A0E0EM46, A0A0E0ET02, A0A0E0F0B1, A0A0E0F4D5, A0A0E0F949, A0A0E0F9E2, A0A0E0FAD3, A0A0E0FB57, A0A0E0FCD2
Valine, leucine and isoleucine biosynthesis, and TPP-binding domain containing protein HACL1-like: A0A0E0BWR7, A0A0E0BZQ9, A0A0E0C0H8, A0A0E0C2M8, A0A0E0C5K9, A0A0E0CBT5, A0A0E0CES5, A0A0E0CKZ5, A0A0E0CN64, A0A0E0CP95, A0A0E0D0U9, A0A0E0D445, A0A0E0D5L9, A0A0E0DFV5, A0A0E0DJ70, A0A0E0DZ56, A0A0E0E2E6, A0A0E0E7Q7, A0A0E0EJ24, A0A0E0F4D5, A0A0E0F949, A0A0E0F9E2, A0A0E0FAD3, A0A0E0FCD2
Branched-chain amino acid biosynthetic process, and Lactate dehydrogenase activity: A0A0E0BWR7, A0A0E0BZQ9, A0A0E0C0H8, A0A0E0C2M8, A0A0E0C5K9, A0A0E0CBT5, A0A0E0CES5, A0A0E0CKZ5, A0A0E0CN64, A0A0E0CP95, A0A0E0D445, A0A0E0D5L9, A0A0E0DFV5, A0A0E0DZ56, A0A0E0E2E6, A0A0E0E7Q7, A0A0E0F4D5, A0A0E0F949, A0A0E0FCD2
C5-Branched dibasic acid metabolism, and 2-isopropylmalate synthase activity: A0A0E0CES5, A0A0E0CKZ5, A0A0E0CN64, A0A0E0CP95, A0A0E0D445, A0A0E0D5L9, A0A0E0F949
Mixed, incl. Receptor-like cytosolic serine/threonine-protein kinase RBK1/2/STUNTED, and NAF domain: A0A0E0BZ79, A0A0E0D5E1, A0A0E0D9C1, A0A0E0DU00, A0A0E0F436
Mixed, incl. Acetolactate synthase activity, and Glycosyl transferase family 21: A0A0E0BWR7, A0A0E0C0H8, A0A0E0CBT5, A0A0E0DFV5, A0A0E0F4D5, A0A0E0FCD2
Serine biosynthesis: A0A0E0CVE7, A0A0E0DJ91, A0A0E0E4L4, A0A0E0EM46, A0A0E0F0B1
Mixed, incl. Glyoxylate reductase activity, and FMN-dependent dehydrogenase: A0A0E0BZD9, A0A0E0C3S4, A0A0E0CDQ1, A0A0E0CGF3, A0A0E0CM42, A0A0E0CVV4, A0A0E0D7W2, A0A0E0D9Y4, A0A0E0D9Y7, A0A0E0D9Y9, A0A0E0DFF2, A0A0E0DFJ9, A0A0E0DIB7, A0A0E0DIK8, A0A0E0DIK9, A0A0E0DSV7, A0A0E0E6U5, A0A0E0E7J3, A0A0E0ECC2, A0A0E0EEC8, A0A0E0EJ43, A0A0E0EN49, A0A0E0EPZ0, A0A0E0FBK6
Mixed, incl. Oxidative photosynthetic carbon pathway, and Alanine-glyoxylate transaminase activity: A0A0E0BZD9, A0A0E0CDQ1, A0A0E0CVV4, A0A0E0D7W2, A0A0E0D9Y4, A0A0E0D9Y7, A0A0E0D9Y9, A0A0E0DFF2, A0A0E0DFJ9, A0A0E0DIK8, A0A0E0DIK9, A0A0E0DSV7, A0A0E0E6U5, A0A0E0E7J3, A0A0E0ECC2, A0A0E0EEC8, A0A0E0EN49, A0A0E0EPZ0, A0A0E0FBK6
Alanine-glyoxylate transaminase activity, and Hydroxypyruvate reductase activity: A0A0E0BZD9, A0A0E0CVV4, A0A0E0D9Y4, A0A0E0D9Y9, A0A0E0DFF2, A0A0E0DSV7, A0A0E0E6U5, A0A0E0ECC2, A0A0E0EEC8, A0A0E0EN49
Hydroxypyruvate reductase activity, and Glyoxylate cycle: A0A0E0D9Y4, A0A0E0D9Y9, A0A0E0DFF2, A0A0E0ECC2, A0A0E0EEC8
Oxidative photosynthetic carbon pathway, and Haloacid dehalogenase-like hydrolase: A0A0E0CDQ1, A0A0E0D9Y7, A0A0E0DIK8, A0A0E0E7J3, A0A0E0EPZ0, A0A0E0FBK6
Gamma-aminobutyric acid metabolic process, and 3-hydroxyisobutyrate dehydrogenase-related: A0A0E0C3S4, A0A0E0CGF3, A0A0E0CM42, A0A0E0DIB7, A0A0E0EJ43
Glycolysis, and Pentose-phosphate shunt: A0A0E0BX34, A0A0E0BZP6, A0A0E0C0P2, A0A0E0C8V8, A0A0E0CBT2, A0A0E0CFG4, A0A0E0CGA5, A0A0E0CMY2, A0A0E0CMY8, A0A0E0CPU6, A0A0E0CQY7, A0A0E0CUM7, A0A0E0CY17, A0A0E0CYH6, A0A0E0CZR5, A0A0E0CZZ1, A0A0E0D247, A0A0E0D4D7, A0A0E0D5N8, A0A0E0D7K5, A0A0E0D7K9, A0A0E0DF22, A0A0E0DFD4, A0A0E0DFE2, A0A0E0DFE6, A0A0E0DHK4, A0A0E0DR72, A0A0E0DT53, A0A0E0DTH3, A0A0E0DWD0, A0A0E0DZ95, A0A0E0E058, A0A0E0E423, A0A0E0E544, A0A0E0E560, A0A0E0E9X3, A0A0E0EAE1, A0A0E0EHD1, A0A0E0EM06, A0A0E0EN70, A0A0E0ENN6, A0A0E0ERN3, A0A0E0ET12, A0A0E0EU35, A0A0E0EU94, A0A0E0EX52, A0A0E0EYB1, A0A0E0F2L7, A0A0E0F486, A0A0E0F5T5, A0A0E0F665, A0A0E0F9A8, A0A0E0F9X1, A0A0E0FCV2
Glucose metabolic process, and Enolase: A0A0E0BX34, A0A0E0BZP6, A0A0E0C0P2, A0A0E0C8V8, A0A0E0CBT2, A0A0E0CGA5, A0A0E0CMY2, A0A0E0CMY8, A0A0E0CUM7, A0A0E0CY17, A0A0E0CYH6, A0A0E0CZR5, A0A0E0CZZ1, A0A0E0D247, A0A0E0D4D7, A0A0E0D5N8, A0A0E0D7K5, A0A0E0D7K9, A0A0E0DF22, A0A0E0DFD4, A0A0E0DFE6, A0A0E0DHK4, A0A0E0DR72, A0A0E0DT53, A0A0E0DTH3, A0A0E0DWD0, A0A0E0DZ95, A0A0E0E058, A0A0E0E423, A0A0E0E544, A0A0E0E560, A0A0E0E9X3, A0A0E0EAE1, A0A0E0EHD1, A0A0E0EM06, A0A0E0EN70, A0A0E0ENN6, A0A0E0ERN3, A0A0E0ET12, A0A0E0EU35, A0A0E0EU94, A0A0E0EYB1, A0A0E0F2L7, A0A0E0F486, A0A0E0F5T5, A0A0E0F665, A0A0E0F9A8, A0A0E0F9X1, A0A0E0FCV2
Glycolytic process, and glyceraldehyde-3-phosphate dehydrogenase (NADP+) (phosphorylating) activity: A0A0E0BX34, A0A0E0BZP6, A0A0E0C8V8, A0A0E0CBT2, A0A0E0CGA5, A0A0E0CMY8, A0A0E0CUM7, A0A0E0CY17, A0A0E0CYH6, A0A0E0CZZ1, A0A0E0D4D7, A0A0E0D5N8, A0A0E0D7K5, A0A0E0D7K9, A0A0E0DF22, A0A0E0DR72, A0A0E0DT53, A0A0E0DTH3, A0A0E0DWD0, A0A0E0DZ95, A0A0E0E058, A0A0E0E544, A0A0E0E560, A0A0E0E9X3, A0A0E0EHD1, A0A0E0EM06, A0A0E0EN70, A0A0E0ERN3, A0A0E0ET12, A0A0E0EU94, A0A0E0EYB1, A0A0E0F2L7, A0A0E0F665, A0A0E0F9A8, A0A0E0F9X1, A0A0E0FCV2
Gluconeogenesis, and Glyceraldehyde-3-phosphate dehydrogenase, type I: A0A0E0BX34, A0A0E0C8V8, A0A0E0CBT2, A0A0E0CGA5, A0A0E0CMY8, A0A0E0CUM7, A0A0E0CY17, A0A0E0CYH6, A0A0E0CZZ1, A0A0E0D7K9, A0A0E0DF22, A0A0E0DR72, A0A0E0DT53, A0A0E0DTH3, A0A0E0DWD0, A0A0E0DZ95, A0A0E0E058, A0A0E0E544, A0A0E0E560, A0A0E0E9X3, A0A0E0EHD1, A0A0E0EM06, A0A0E0EN70, A0A0E0ERN3, A0A0E0ET12, A0A0E0EU94, A0A0E0EYB1, A0A0E0F2L7, A0A0E0F9A8, A0A0E0F9X1
Gluconeogenesis, and Enolase: A0A0E0BX34, A0A0E0CBT2, A0A0E0CGA5, A0A0E0CUM7, A0A0E0CY17, A0A0E0CYH6, A0A0E0CZZ1, A0A0E0D7K9, A0A0E0DR72, A0A0E0DT53, A0A0E0DTH3, A0A0E0DWD0, A0A0E0DZ95, A0A0E0E058, A0A0E0E544, A0A0E0E560, A0A0E0E9X3, A0A0E0EHD1, A0A0E0EM06, A0A0E0ERN3, A0A0E0ET12, A0A0E0EU94, A0A0E0EYB1, A0A0E0F9A8, A0A0E0F9X1
Gluconeogenesis, and Enolase: A0A0E0CY17, A0A0E0CYH6, A0A0E0CZZ1, A0A0E0D7K9, A0A0E0DT53, A0A0E0DTH3, A0A0E0DWD0, A0A0E0DZ95, A0A0E0E058, A0A0E0E544, A0A0E0E560, A0A0E0E9X3, A0A0E0EHD1, A0A0E0EM06, A0A0E0ERN3, A0A0E0ET12, A0A0E0EU94, A0A0E0EYB1, A0A0E0F9A8, A0A0E0F9X1
Mixed, incl. Enolase, and Phosphoglycerate mutase activity: A0A0E0CYH6, A0A0E0CZZ1, A0A0E0D7K9, A0A0E0DT53, A0A0E0DTH3, A0A0E0DWD0, A0A0E0DZ95, A0A0E0E058, A0A0E0ERN3, A0A0E0EU94, A0A0E0F9A8
Mixed, incl. Enolase, N-terminal domain, and Triosephosphate isomerase: A0A0E0CYH6, A0A0E0CZZ1, A0A0E0D7K9, A0A0E0E058, A0A0E0ERN3, A0A0E0EU94
Phosphoglycerate kinase, and Glyceraldehyde-3-phosphate dehydrogenase, type I: A0A0E0E544, A0A0E0E560, A0A0E0EHD1, A0A0E0EM06, A0A0E0EYB1, A0A0E0F9X1
Mixed, incl. Regulation of MAPK cascade, and Pattern recognition receptor signaling pathway: A0A0E0D6Y8, A0A0E0E6Z6, A0A0E0EUY6, A0A0E0EVI5, A0A0E0F818
Glucose metabolism, and 6-Phosphogluconolactonase: A0A0E0C0P2, A0A0E0CMY2, A0A0E0CZR5, A0A0E0D247, A0A0E0DFD4, A0A0E0EAE1, A0A0E0ENN6, A0A0E0EU35, A0A0E0F486, A0A0E0F5T5
Glucose metabolism, and 6-Phosphogluconolactonase: A0A0E0CZR5, A0A0E0D247, A0A0E0EAE1, A0A0E0EU35, A0A0E0F5T5
Carbohydrate kinase activity, and Fructose-1,6-bisphosphatase class 1: A0A0E0BWF2, A0A0E0BYH4, A0A0E0BZR8, A0A0E0C7D4, A0A0E0CBI5, A0A0E0CCF3, A0A0E0CCT9, A0A0E0CSJ0, A0A0E0CYI4, A0A0E0D5Z0, A0A0E0DBR3, A0A0E0DDW8, PFK, A0A0E0DMJ6, PFK-2, A0A0E0DQU0, A0A0E0DRX8, A0A0E0DU68, A0A0E0DW89, PFK-3, A0A0E0DXF7, A0A0E0DYU2, PFK-4, A0A0E0DZ42, A0A0E0DZH5, PFP-BETA, A0A0E0E036, PFP-ALPHA, A0A0E0E4W8, A0A0E0E8U6, A0A0E0EH98, A0A0E0ELZ2, A0A0E0EQH9, A0A0E0ES74, A0A0E0ET91, A0A0E0EXK8, A0A0E0F2Z1
Carbohydrate kinase activity, and Fructose-1,6-bisphosphatase class 1: A0A0E0BWF2, A0A0E0BYH4, A0A0E0C7D4, A0A0E0CBI5, A0A0E0CCF3, A0A0E0CCT9, A0A0E0CSJ0, A0A0E0CYI4, A0A0E0DBR3, PFK, A0A0E0DMJ6, PFK-2, A0A0E0DQU0, A0A0E0DRX8, A0A0E0DU68, A0A0E0DW89, PFK-3, A0A0E0DXF7, PFK-4, A0A0E0DZ42, PFP-BETA, A0A0E0E036, PFP-ALPHA, A0A0E0E4W8, A0A0E0E8U6, A0A0E0EH98, A0A0E0EQH9, A0A0E0ET91, A0A0E0EXK8, A0A0E0F2Z1
Carbohydrate kinase activity, and Fructose-1,6-bisphosphatase: A0A0E0BWF2, A0A0E0BYH4, A0A0E0C7D4, A0A0E0CBI5, A0A0E0CCF3, A0A0E0CCT9, A0A0E0CYI4, A0A0E0DMJ6, PFK-2, A0A0E0DQU0, A0A0E0DRX8, A0A0E0DU68, A0A0E0DW89, PFK-3, A0A0E0DXF7, PFK-4, A0A0E0DZ42, PFP-BETA, A0A0E0E036, A0A0E0E4W8, A0A0E0E8U6, A0A0E0EH98, A0A0E0EQH9, A0A0E0EXK8
Fructokinase activity, and Allosteric enzyme: A0A0E0BWF2, A0A0E0BYH4, A0A0E0C7D4, A0A0E0CBI5, A0A0E0CCT9, A0A0E0DMJ6, PFK-2, A0A0E0DU68, A0A0E0DXF7, PFK-4, PFP-BETA, A0A0E0E8U6, A0A0E0EQH9
Mixed, incl. Response to L-ascorbic acid, and diphosphate-fructose-6-phosphate 1-phosphotransferase activity: A0A0E0BWF2, A0A0E0CBI5, A0A0E0DMJ6, A0A0E0DXF7, PFP-BETA, A0A0E0E8U6, A0A0E0EQH9
Mixed, incl. Fructose-1,6-bisphosphatase, and Hexokinase, binding site: A0A0E0CCF3, A0A0E0CYI4, A0A0E0DQU0, A0A0E0DRX8, A0A0E0DW89, PFK-3, A0A0E0DZ42, A0A0E0E036, A0A0E0E4W8, A0A0E0EH98, A0A0E0EXK8
Fructose-1,6-bisphosphatase, and Insulin effects increased synthesis of Xylulose-5-Phosphate: A0A0E0CCF3, A0A0E0CYI4, A0A0E0DW89, A0A0E0E036, A0A0E0E4W8
